Biotin biosynthesis in Alishewanella jeotgali KCTC 22429

Class: Cofactor biosynthesis. Proteins placed by automatic annotation (unreviewed entries).

Sub-pathway: 7,8-diaminononanoate from 8-amino-7-oxononanoate (SAM route)
Step 1 of 1: adenosylmethionine--8-amino-7-oxononanoate transaminase (EC 2.6.1.62). Genes: bioA (AJE_01029, H3ZA54)
  (8S)-8-amino-7-oxononanoate + S-adenosyl-L-methionine = S-adenosyl-4-methylsulfanyl-2-oxobutanoate + (7R,8S)-7,8-diammoniononanoate [RHEA:16861]

Sub-pathway: biotin from 7,8-diaminononanoate
Step 1 of 2: dethiobiotin synthase (EC 6.3.3.3). Genes: bioD (AJE_01009, H3ZA50)
  (7R,8S)-7,8-diammoniononanoate + CO2 + ATP = (4R,5S)-dethiobiotin + ADP + phosphate + 3 H(+) [RHEA:15805]
Step 2 of 2: biotin synthase (EC 2.8.1.6). Genes: bioB (AJE_01024, H3ZA53)
  (4R,5S)-dethiobiotin + (sulfur carrier)-SH + 2 reduced [2Fe-2S]-[ferredoxin] + 2 S-adenosyl-L-methionine = (sulfur carrier)-H + biotin + 2 5'-deoxyadenosine + 2 L-methionine + 2 oxidized [2Fe-2S]-[ferredoxin] [RHEA:22060]

Not placed at a step:
Member: pimeloyl-[acyl-carrier protein] methyl ester esterase (EC 3.1.1.85). Genes: bioH (AJE_09824, H3ZF30)
  6-carboxyhexanoyl-[ACP] methyl ester + H2O = 6-carboxyhexanoyl-[ACP] + methanol + H(+) [RHEA:42700]
